Organism: Escherichia coli (strain B / BL21-DE3)
Category: Metabolic
Propagated by homology from PW001893

Summary:
PreQ0 or 7-cyano-7-carbaguanine is biosynthesized by degrading GTP. GTP first interacts with water through a GTP cyclohydrolase resulting in the release of a formate, a hydrogen ion and a 7,8-dihydroneopterin 3'-triphosphate. The latter compound then interacts with water through a 6-carboxy-5,6,7,8-tetrahydropterin synthase resulting in a acetaldehyde, triphosphate, 2 hydrogen ion and 6-carboxy-5,6,7,8-tetrahydropterin. The latter compound then reacts spontaneously with a hydrogen ion resulting in the release of a ammonium molecule and a 7-carboxy-7-deazaguanine. This compound then interacts with ATP and ammonium through 7-cyano-7-deazaguanine synthase resulting in the release of water, phosphate, ADP, hydrogen ion and a 7-cyano-7-carbaguanine. The degradation of 7-cyano-7-deazaguanine can lead to produce a preQ1 or a queuine by reacting with 3 hydrogen ions and 2 NADPH through a 7-cyano-7-deazaguanine reductase. PreQ1 then interacts with a guanine 34 in tRNA through a tRNA-guanine transglycosylase resulting in a release of a guanine and a 7-aminomethyl-7-deazaguanosine 34 in tRNA. This nucleic acid then interacts with SAM through a S-adenosylmethionine tRNA ribosyltransferase-isomerase resulting in a release of a hydrogen ion, L-methionine, adenine and an epoxyqueuosine

Reactions among these elements:
1. 7,8-dihydroneopterin 3'-triphosphate + Water => Acetaldehyde + Triphosphate + 2 Hydrogen Ion + 6-Carboxy-5,6,7,8-tetrahydropterin; enzyme: 6-carboxy-5,6,7,8-tetrahydropterin synthase
2. 6-Carboxy-5,6,7,8-tetrahydropterin + Hydrogen Ion => 7-Deaza-7-carboxyguanine + Ammonium
3. 7-Deaza-7-carboxyguanine + Adenosine triphosphate + Ammonium => Water + Phosphate + Adenosine diphosphate + Hydrogen Ion + 7-Cyano-7-carbaguanine; enzyme: 7-cyano-7-deazaguanine synthase
4. 7-Aminomethyl-7-carbaguanine <=> 7-Aminomethyl-7-deazaguanosine

Proteins:
GTP cyclohydrolase 1; 6-carboxy-5,6,7,8-tetrahydropterin synthase; 7-cyano-7-deazaguanine synthase; Oxidoreductase; Proline--tRNA ligase

Genes in the diagram:
folE, ECBD_0964, queC, rnd, ECBD_1512, proS

Compounds and other labels in the diagram:
6-Carboxy-5,6,7,8-tetrahydropterin; 7,8-dihydroneopterin 3'-triphosphate; 7-Aminomethyl-7-carbaguanine; 7-Aminomethyl-7-deazaguanosine; 7-aminomethyl-7-deazaguanosine34 in tRNA; 7-Cyano-7-carbaguanine; 7-Deaza-7-carboxyguanine; Acetaldehyde; Adenine; Adenosine diphosphate; Adenosine triphosphate; Ammonium; epoxyqueuosine; Formic acid; Guanine; Guanosine triphosphate; Hydrogen Ion; L-Methionine; NADP; NADPH; Phosphate; Pyridine; Queuine; S-Adenosylmethionine; Triphosphate; tRNA guanine; Water; Zinc (II) ion

Pathway: PreQ0 Metabolism (PW479370)